Phenylpropanoid biosynthesis in Mycobacterium heraklionense
Subsystem of 512402.5 (emmamglass/ProbioticsAndWomensHealth), a genome-scale metabolic model of Mycobacterium heraklionense. It holds 8 reactions and 7 genes.
The model file names no subsystems; reactions are grouped by the subsystem or pathway that their identifiers have in BiGG, VMH, KEGG or MetaCyc, so a group may be only a fragment of its pathway.
Gene identifiers with a prefix, such as rrs:RoseRS_2965, appear to be sequence matches in KEGG and can belong to other species.

1. S-Adenosyl-L-Methionine:Caffeoyl-Coa 3-O-Methyltransferase, EC 2.1.1.104
   5-Hydroxyferuloyl-CoA + S-Adenosyl-L-methionine ⇌ Sinapoyl-CoA + S-Adenosyl-homocysteine + H+  (cytosol)
   Genes: rrs:RoseRS_2965 or pdu:PDUR_10940

2. 2.3.1.133-RXN
   4-Coumaroyl-CoA + Shikimate → 4-Coumaroylshikimate + CoA  (cytosol)
   Genes: csg:Cylst_1886

3. Caffeoyl-Coa:Quinate O-(3,4-Dihydroxycinnamoyl)Transferase, EC 2.3.1.133, 2.3.1.99, 3.1.2.-
   Quinate + Caffeoyl-CoA ⇌ Chlorogenate + CoA  (cytosol)
   Genes: csg:Cylst_1886

4. RXN-2601, EC 2.3.1.133
   4-Coumaroyl-CoA + Quinate ⇌ p-Coumaroyl quinic acid + CoA  (cytosol)
   Genes: csg:Cylst_1886

5. 5-O-caffeoylshikimic acid:shikimate hydroxycinnamoyltransferase, EC 2.3.1.133, 3.1.2.-
   Caffeoyl-CoA + Shikimate → 5-O-Caffeoylshikimic acid + CoA  (cytosol)
   Genes: csg:Cylst_1886

6. Beta-D-Glucosyl-2-Coumarinate Glucohydrolase, EC 3.2.1.21
   beta-D-Glucosyl-2-coumarinate + H2O ⇌ 2-Coumarinate + beta-D-Glucose  (cytosol)
   Genes: lxy:O159_27230 or lse:F1C12_20855 or mfol:DXT68_14260

7. phenylacrylic acid decarboxylase, EC 4.1.1.-
   4-Coumarate + H+ → 4-Vinylphenol + CO2  (cytosol)
   Genes: mid:MIP_05996

8. rxn02415, EC 4.1.1.-
   Caffeate + H+ → 3,4-Dihydroxystyrene + CO2  (cytosol)
   Genes: mid:MIP_05996

Genes: rrs:RoseRS_2965, pdu:PDUR_10940, csg:Cylst_1886, lxy:O159_27230, lse:F1C12_20855, mfol:DXT68_14260, mid:MIP_05996